Siroheme biosynthesis in Brettanomyces bruxellensis

Class: Porphyrin-containing compound metabolism. Proteins placed by automatic annotation (unreviewed entries).

Other members. Genes: MET8 (DEBR0S4_00430G, A0A7D9H2G5)
